One subsystem of 16bestgem Desmarestia herbacea MALE, a genome-scale metabolic model of Desmarestia herbacea: 13 reactions and 20 genes.

reaction | equation | compartment | EC | gene rule | PMID
formimidoyltetrahydrofolate cyclodeaminase | 5-formimidoyltetrahydrofolate + 2 H+ ⇌ ammonium + a 5,10-methenyltetrahydrofolate | cytosol | - | D_herbacea_M_contig99_16262_1 | -
5,10-Methenyltetrahydrofolate 5-hydrolase(decyclizing) | a 5,10-methenyltetrahydrofolate + H2O ⇌ an N10-formyltetrahydrofolate + H+ | cytosol | - | (D_herbacea_M_contig17_3789_1) or (D_herbacea_M_contig10_281_1) or (D_herbacea_M_contig704_14300_1) or (D_herbacea_M_contig52_12200_1) | -
10-Formyltetrahydrofolate amidohydrolase | an N10-formyltetrahydrofolate + H2O → a tetrahydrofolate + formate + H+ | cytosol | - | D_herbacea_M_contig31_8340_1 | -
5,10-Methylenetetrahydrofolate:glycine hydroxymethyltransferase | L-serine + a tetrahydrofolate ⇌ glycine + a 5,10-methylenetetrahydrofolate + H2O | cytosol | - | (D_herbacea_M_contig79_14890_1) or (D_herbacea_M_contig61_13447_1) or (D_herbacea_M_contig42_10605_1) | -
5,10-methylenetetrahydrofolate:NADP+ oxidoreductase | a 5,10-methylenetetrahydrofolate + NADP+ ⇌ a 5,10-methenyltetrahydrofolate + NADPH | cytosol | - | (D_herbacea_M_contig17_3789_1) or (D_herbacea_M_contig10_281_1) or (D_herbacea_M_contig52_12200_1) or (D_herbacea_M_contig586_13053_1) or (D_herbacea_M_contig704_14300_1) | -
Guanine aminohydrolase | H+ + H2O + guanine → ammonium + xanthine | cytosol | - | (D_herbacea_M_contig145_2684_1) or (D_herbacea_M_contig68_13973_1) or (D_herbacea_M_contig14_2352_1) | -
xanthine:NAD+ oxidoreductase | xanthine + NAD+ + H2O ⇌ urate + NADH + H+ | cytosol | - | (D_herbacea_M_contig121_1568_1) or (D_herbacea_M_contig149_2794_1) | -
Acetyl-CoA:orthophosphate acetyltransferase | phosphate + acetyl-CoA ⇌ acetyl phosphate + coenzyme A | cytosol | - | (D_herbacea_M_contig25_6659_1) or (D_herbacea_M_contig38_9721_1) | -
RXN-15124 | 2-aminoprop-2-enoate → 2-iminopropanoate | cytosol | - | - | -
RXN-15127 | 2-iminopropanoate + H2O → pyruvate + ammonium | cytosol | - | (D_herbacea_M_contig105_651_1 and D_herbacea_M_contig105_650_1) or (D_herbacea_M_contig320_8650_1) | -
RXN-8751 | hypoxanthine + H2O + NAD+ ⇌ 6,8-dihydroxypurine + NADH + H+ | cytosol | - | (D_herbacea_M_contig121_1568_1) or (D_herbacea_M_contig149_2794_1) | -
RXN-8752 | 6,8-dihydroxypurine + H2O + NAD+ → urate + NADH + H+ | cytosol | - | (D_herbacea_M_contig121_1568_1) or (D_herbacea_M_contig149_2794_1) | -
RXN-8753 | purine + H2O + NAD+ → 8-hydroxypurine + NADH + H+ | cytosol | - | (D_herbacea_M_contig121_1568_1) or (D_herbacea_M_contig149_2794_1) | -

Subsystem: purine nucleobases degradation II (anaerobic)